# Cpsf2
Organism: Mus musculus (translated from human by orthology)
Identifier: O35218
Protein name: Cleavage and polyadenylation specificity factor subunit 2

Regulation collected from pathway and interaction resources:
- Cstf2 (Cleavage stimulation factor subunit 2) activates Cpsf2 [SPIKE, Wang; PMID 18688255]
- Signalling regulators without a cited paper, each activates Cpsf2: Aaas, Cstf1, Cstf3, Nup153, Nup155, Nup188, Nup205, Nup210, Nup214, Nup35, Nup42, Nup43, Nup50, Nup85, Nup88, Nup93, Nup98, Pabpn1, Pom121, Rae1, Seh1l, Tpr [Wang]
- Yy1 (Transcriptional repressor protein YY1) induces transcription of Cpsf2 [DoRothEA-A, HOCOMOCO, JASPAR, ORegAnno, DoRothEA confidence A; PMID 22951020]
- Binding partners, no direction known: Cpsf1 [HINT, Wang; PMID 31810758, 35177536]; Cpsf3 [HINT, Wang; PMID 18688255, 26496610, 32029631, 33961781, 35177536]; Rnps1 [HINT, SPIKE; PMID 17353931, 26496610, 17145710]; Sympk [HINT, IntAct, SPIKE; PMID 18288197, 18688255, 26496610, 32029631, 33961781, 35177536]; Wwox [DOMINO, SPIKE; PMID 16055720]